MAPK signaling pathway - Salmo trutta (river trout) (part 1 of 2)
KEGG pathway stru04010
Organism: Salmo trutta (river trout) (Eukaryotes > Animals > Fishes > other Teleostei)
Derived from the reference map by orthology, which does not show that the pathway is active here.
Class: Environmental Information Processing > Signal transduction

The mitogen-activated protein kinase (MAPK) cascade is a highly conserved module that is involved in various cellular functions, including cell proliferation, differentiation and migration. Mammals express at least four distinctly regulated groups of MAPKs, extracellular signal-related kinases (ERK)-1/2, Jun amino-terminal kinases (JNK1/2/3), p38 proteins (p38alpha/beta/gamma/delta) and ERK5, that are activated by specific MAPKKs: MEK1/2 for ERK1/2, MKK3/6 for the p38, MKK4/7 (JNKK1/2) for the JNKs, and MEK5 for ERK5. Each MAPKK, however, can be activated by more than one MAPKKK, increasing the complexity and diversity of MAPK signalling. Presumably each MAPKKK confers responsiveness to distinct stimuli. For example, activation of ERK1/2 by growth factors depends on the MAPKKK c-Raf, but other MAPKKKs may activate ERK1/2 in response to pro-inflammatory stimuli.

Interactions and regulation (reference wiring, genes placed by orthology)
* Key: -> activation, -| inhibition, => induced expression, =| repressed expression, --- binding, -+- dissociation, ..> indirect effect, -/- lost interaction, ... state change.
* 3',5'-Cyclic AMP -> 115170583 [RAPGEF2]/115205100 [RAPGEF2]; prkacba group (prkacba, 115157154 [PKA], 115169621 [PKA], 115171557 [PKA], 115178387 [PKA], 115181703 [PKA], 115204162 [PKA])
* 115170583 [RAPGEF2]/115205100 [RAPGEF2] -> rras group (rras, 115152114 [HRAS], 115197299 [HRAS], 115152163 [KRAS], 115171866 [KRAS], 115197360 [KRAS], 115207704 [KRAS], 115167085 [RRAS2], 115192116 [RRAS2], 115203241 [RRAS2], 115155553 [MRAS], 115160872 [MRAS], 115179161 [MRAS], 115196009 [MRAS])
* rras group -> 115183182 [BRAF]/115183708 [BRAF]; raf1b/raf1a/115168396 [RAF1]; araf/115200393 [ARAF]
* rras group is linked to map3k1 (relation type not given)
* araf/115200393 [ARAF] -> map2k1; map2k2b group (map2k2b, 115158253 [MAP2K2], 115169411 [MAP2K2], 115192626 [MAP2K2]) (phosphorylation)
* map2k2b group phosphorylates 115165075 [ERK] group (115165075 [ERK], 115170800 [ERK], 115192138 [ERK], 115200671 [ERK])
* 115165075 [ERK] group --- lamtor3/115172467 [LAMTOR3]
* 115165075 [ERK] group phosphorylates mapta/115170943 [MAPT]/115196447 [MAPT], stmn1b group (stmn1b, 115173759 [STMN1], 115175337 [STMN1], 115175714 [STMN1]), pla2g4ab group (pla2g4ab, pla2g4f.1, 115169910 [PLA2G4], 115192191 [PLA2G4], 115194414 [PLA2G4], 115194416 [PLA2G4], 115194417 [PLA2G4], 115194418 [PLA2G4]), mknk1 group (mknk1, mknk2b, 115157656 [MKNK], 115192546 [MKNK]), rps6kal group (rps6kal, 115151715 [RPS6KA], 115153452 [RPS6KA], 115154782 [RPS6KA], 115162588 [RPS6KA], 115172888 [RPS6KA], 115201621 [RPS6KA], 115204387 [RPS6KA]), elk1, elk4/115207759 [ELK4] and the complex of mycb group (mycb, mych, 115151122 [MYC], 115154720 [MYC], 115195764 [MYC]) + 115155633 [MAX] group (115155633 [MAX], 115162357 [MAX], 115172642 [MAX], 115175134 [MAX])
* lamtor3/115172467 [LAMTOR3] --- map2k1; map2k2b group
* map2k1 phosphorylates 115165075 [ERK] group
* rps6kal group phosphorylates atf4a group (atf4a, 115147454 [ATF4], 115170922 [ATF4], 115196317 [ATF4])
* mknk1 group phosphorylates atf4a group
* raf1b/raf1a/115168396 [RAF1] phosphorylates map2k1 and map2k2b group
* 115183182 [BRAF]/115183708 [BRAF] phosphorylates map2k1 and map2k2b group
* map3k1 phosphorylates ikbkb group (ikbkb, ikbkg, 115158948 [IKBKA], 115162780 [IKBKA], 115201018 [IKBKA], 115168741 [IKBKG]), map2k4b group (map2k4b, 115156176 [MAP2K4], 115171440 [MAP2K4], 115202704 [MAP2K4]), map2k1 and map2k2b group
* ikbkb group ..> nfkb2 group (nfkb2, rela, 115173310 [NFKB1], 115205318 [NFKB1], 115193471 [NFKB2], 115194158 [RELA], 115162976 [RELB], 115205933 [RELB])
* map2k4b group --- mapk8ip3/115192107 [MAPK8IP3]; 115148620 [CRK] group (115148620 [CRK], 115154108 [CRK], 115159631 [CRK], 115163100 [CRK], 115204025 [CRK], 115206046 [CRK]); flna/115166441 [FLNA]; arrb2b group (arrb2b, arrb1, 115148944 [ARRB], 115154400 [ARRB], 115194627 [ARRB])
* map2k4b group phosphorylates mapk10 group (mapk10, 115152965 [JNK], 115157756 [JNK], 115159070 [JNK], 115174527 [JNK], 115194041 [JNK], 115201108 [JNK], 115204538 [JNK])
* mapk8ip3/115192107 [MAPK8IP3] --- map3k1
* mapk10 group --- mapk8ip3/115192107 [MAPK8IP3]; 115148620 [CRK] group
* mapk10 group phosphorylates june group (june, fosaa, 115157247 [JUN], 115158459 [JUN], 115160168 [JUN], 115169534 [JUN], 115192441 [JUN], 115147345 [FOS], 115151505 [FOS], 115172608 [FOS], 115175159 [FOS], 115175160 [FOS]), 115151670 [JUND] group (115151670 [JUND], 115156747 [JUND], 115158100 [JUND], 115169945 [JUND]), elk1 and tp53/115194175 [TP53]/115198177 [TP53]
* mapk10 group -| nfatc1 group (nfatc1, 115176114 [NFATC1], 115176121 [NFATC1], 115177327 [NFATC1]); nfatc3b/nfatc3a/115152297 [NFATC3] (phosphorylation)
* prkacba group phosphorylates 115150983 [RAP1A] group (115150983 [RAP1A], 115165695 [RAP1A], 115168039 [RAP1A], 115207441 [RAP1A], 115182047 [RAP1B], 115182953 [RAP1B])
* 115150983 [RAP1A] group -> 115183182 [BRAF]/115183708 [BRAF]
* Diacylglycerol -> prkcab group (prkcab, 115177626 [PRKCA], 115205322 [PRKCA], 115208609 [PRKCA], 115181935 [PRKCB], 115182231 [PRKCB]); prkacba group
* prkcab group phosphorylates rras group and raf1b/raf1a/115168396 [RAF1]
* cacna1ba group (cacna1ba, cacna1bb, cacna1da, cacna1ea, cacna1g, cacna2d2b, cacnb2a, cacnb3b, cacnb3a, 115170706 [CACNA1A], 115191199 [CACNA1A], 115196908 [CACNA1A], 115159666 [CACNA1B], 115199912 [CACNA1B], 115166217 [CACNA1D], 115168317 [CACNA1D], 115157164 [CACNA1E], 115169613 [CACNA1E], 115192489 [CACNA1E], 115166484 [CACNA1F], 115168069 [CACNA1F], 115163176 [CACNA1G], 115186229 [CACNA1H], 115147878 [CACNA1I], 115170710 [CACNA1I], 115205003 [CACNA1I], 115150281 [CACNA1S], 115167827 [CACNA1S], 115208150 [CACNA1S], 115152047 [CACNA2D1], 115180504 [CACNA2D1], 115197760 [CACNA2D1], 115199102 [CACNA2D1], 115150944 [CACNA2D2], 115207482 [CACNA2D2], 115150245 [CACNA2D3], 115168910 [CACNA2D3], 115208209 [CACNA2D3], 115189934 [CACNA2D4], 115189942 [CACNA2D4], 115192701 [CACNA2D4], 115196999 [CACNA2D4], 115171068 [CACNB1], 115197491 [CACNB1], 115154461 [CACNB2], 115167807 [CACNB3], 115155601 [CACNB4], 115160934 [CACNB4], 115179349 [CACNB4], 115196485 [CACNB4], 115171687 [CACNG1], 115178423 [CACNG1], 115205624 [CACNG1], 115208596 [CACNG1], 115171467 [CACNG2], 115177914 [CACNG2], 115202953 [CACNG2], 115181928 [CACNG3], 115182227 [CACNG3], 115171688 [CACNG4], 115178293 [CACNG4], 115205628 [CACNG4], 115208597 [CACNG4], 115171657 [CACNG5], 115178177 [CACNG5], 115205302 [CACNG5], 115208598 [CACNG5], 115173499 [CACNG6], 115176189 [CACNG6], 115176713 [CACNG6], 115188709 [CACNG6], 115173496 [CACNG7], 115176186 [CACNG7], 115177242 [CACNG7], 115173498 [CACNG8], 115176178 [CACNG8], 115176866 [CACNG8], 115188716 [CACNG8]) is linked to rasgrf1 group (rasgrf1, 115152010 [RASGRF1], 115149278 [RASGRF2], 115159279 [RASGRF2], 115164089 [RASGRF2]) and rasgrp2 group (rasgrp2, rasgrp3, 115162350 [RASGRP1], 115172632 [RASGRP1], 115194151 [RASGRP2], 115198160 [RASGRP2], 115153175 [RASGRP3]) via Calcium cation
* rasgrp2 group -> rras group
* rasgrf1 group -> rras group
* egf group (egf, tgfa, ereg, fgf2, fgf5, fgf17, fgf16, fgf3, fgf24, fgf18a, fgf8a, fgf20b, fgf19, fgf21, ngfb, ngfa, ntf3, igf2b, csf1, kitlg, kitlga, vegfba, vegfab, hgfb, angpt1, angpt2b, efna4, gdnfb, nrtn, 115208075 [TGFA], 115153981 [FGF1], 115167514 [FGF1], 115171295 [FGF2], 115147242 [FGF], 115149255 [FGF], 115152235 [FGF], 115152356 [FGF], 115152357 [FGF], 115153145 [FGF], 115154603 [FGF], 115158229 [FGF], 115159321 [FGF], 115160820 [FGF], 115164226 [FGF], 115166962 [FGF], 115167494 [FGF], 115178537 [FGF], 115180347 [FGF], 115183765 [FGF], 115191501 [FGF], 115191682 [FGF], 115192647 [FGF], 115196688 [FGF], 115197441 [FGF], 115197602 [FGF], 115198919 [FGF], 115199655 [FGF], 115199675 [FGF], 115199920 [FGF], 115202690 [FGF], 115202691 [FGF], 115203351 [FGF], 115205143 [FGF], 115205341 [FGF], 115152237 [FGF23], 115180376 [FGF23], 115197444 [FGF23], 115197927 [FGF23], 115198918 [FGF23], 115207427 [NGFB], 115167112 [BDNF], 115203218 [BDNF], 115189817 [NTF3], 115148215 [INS], 115153684 [INS], 115190165 [INS], 115180501 [IGF1], 115198940 [IGF1], 115147415 [PDGFA], 115171767 [PDGFA], 115178656 [PDGFA], 115207403 [PDGFA], 115147481 [PDGFB], 115177744 [PDGFB], 115163701 [PDGFC_D], 115170724 [PDGFC_D], 115205109 [PDGFC_D], 115206602 [PDGFC_D], 115208130 [CSF1], 115174690 [VEGFA], 115175507 [VEGFA], 115177426 [VEGFA], 115162304 [PGF], 115172588 [PGF], 115174504 [PGF], 115154890 [VEGFC_D], 115186266 [VEGFC_D], 115188765 [VEGFC_D], 115191832 [VEGFC_D], 115202198 [VEGFC_D], 115204521 [VEGFC_D], 115180143 [HGF], 115196709 [HGF], 115199105 [HGF], 115175995 [ANGPT1], 115176881 [ANGPT1], 115185329 [ANGPT1], 115153445 [ANGPT2], 115173258 [ANGPT2], 115188038 [ANGPT2], 115201617 [ANGPT2], 115158047 [EFNA], 115159606 [EFNA], 115164189 [EFNA], 115173276 [EFNA], 115173277 [EFNA], 115176073 [EFNA], 115176075 [EFNA], 115177446 [EFNA], 115179700 [EFNA], 115182326 [EFNA], 115195154 [EFNA], 115200448 [EFNA], 115204034 [EFNA], 115149212 [GDNF], 115159371 [GDNF], 115151766 [NRTN], 115157560 [NRTN], 115156714 [ARTN], 115158610 [ARTN], 115169981 [ARTN], 115192311 [ARTN], 115147875 [PSPN], 115177916 [PSPN]) -> erbb2 group (erbb2, erbb3, fgfr1a, fgfr1b, fgfr3, ngfrb, ntrk2b, ntrk2a, igf1ra, pdgfra, pdgfrb, csf1ra, kita, flt3, flt4, kdr, met, tek, epha2b, ret, 115150387 [EGFR], 115157224 [EGFR], 115169555 [EGFR], 115195550 [EGFR], 115165511 [ERBB3], 115167852 [ERBB3], 115207844 [ERBB3], 115155636 [ERBB4], 115160978 [ERBB4], 115179194 [ERBB4], 115196466 [ERBB4], 115159756 [FGFR1], 115164552 [FGFR1], 115162870 [FGFR2], 115194075 [FGFR2], 115183113 [FGFR3], 115148813 [FGFR4], 115154282 [FGFR4], 115171538 [NGFR], 115187671 [NGFR], 115187672 [NGFR], 115203941 [NGFR], 115176899 [NTRK1], 115178403 [NTRK1], 115149342 [NTRK2], 115199819 [NTRK2], 115157526 [INSR], 115158830 [INSR], 115169288 [INSR], 115192162 [INSR], 115151978 [IGF1R], 115182685 [IGF1R], 115203659 [IGF1R], 115158529 [PDGFRA], 115154887 [PDGFRB], 115205391 [PDGFRB], 115154888 [CSF1R], 115204516 [CSF1R], 115205390 [CSF1R], 115158530 [KIT], 115190784 [KIT], 115190837 [KIT], 115172609 [FLT1], 115195269 [FLT1], 115205263 [FLT1], 115152322 [MET], 115160173 [TEK], 115150959 [EPHA2], 115165873 [EPHA2], 115207472 [EPHA2], 115153007 [RET])
* 115177669 [GNA12] group (115177669 [GNA12], 115181662 [GNA12], 115156710 [GNG12], 115158596 [GNG12], 115169987 [GNG12], 115171744 [GNG12], 115192327 [GNG12], 115206146 [GNG12]) -> 115163204 [RASA2]/115206149 [RASA2]
* 115163204 [RASA2]/115206149 [RASA2] -| rras group
* sos2 group (sos2, sos1, 115161897 [SOS], 115178772 [SOS]) --- grb2b group (grb2b, 115147195 [GRB2], 115171377 [GRB2], 115177728 [GRB2])
* sos2 group -> rras group
* grb2b group --- erbb2 group
* nf1a group (nf1a, 115149113 [NF1], 115154566 [NF1], 115163585 [NF1]) -| rras group
* 115164902 [RASA1]/115199764 [RASA1] -| rras group
* ptprr group (ptprr, 115192770 [PTPN5], 115197045 [PTPN5], 115165968 [PTPN7], 115168612 [PTPN7], 115158421 [DUSP3], 115192091 [DUSP3], 115201063 [DUSP3]) -| 115165075 [ERK] group (dephosphorylation)
* dusp16 group (dusp16, dusp2, dusp6, dusp10, 115166291 [DUSP1], 115205790 [DUSP1], 115147381 [DUSP2S], 115149266 [DUSP2S], 115149973 [DUSP2S], 115159315 [DUSP2S], 115166147 [DUSP2S], 115168390 [DUSP2S], 115178040 [DUSP2S], 115189765 [DUSP2S], 115190177 [DUSP2S], 115192771 [DUSP2S], 115197046 [DUSP2S], 115152326 [DUSP6], 115175002 [DUSP10]) -| 115165075 [ERK] group (dephosphorylation)
* hspa8 group (hspa8, hsc70, 115148666 [HSPA1_6_8], 115163470 [HSPA1_6_8], 115165335 [HSPA1_6_8], 115168683 [HSPA1_6_8], 115171104 [HSPA1_6_8], 115171105 [HSPA1_6_8], 115197763 [HSPA1_6_8], 115197774 [HSPA1_6_8], 115197784 [HSPA1_6_8], 115197794 [HSPA1_6_8], 115197807 [HSPA1_6_8], 115197823 [HSPA1_6_8], 115197839 [HSPA1_6_8], 115197855 [HSPA1_6_8], 115206388 [HSPA1_6_8]) -| mapk10 group
* ppp3cb group (ppp3cb, ppp3ca, ppp3cca, 115149273 [PPP3C], 115154819 [PPP3C], 115159283 [PPP3C], 115164273 [PPP3C], 115198233 [PPP3C], 115205560 [PPP3C], 115156000 [PPP3R], 115177589 [PPP3R], 115201738 [PPP3R], 115208572 [PPP3R]) dephosphorylates nfatc1 group and nfatc3b/nfatc3a/115152297 [NFATC3]
* the complex of 115153612 [SRF] group (115153612 [SRF], 115178896 [SRF], 115194063 [SRF], 115208480 [SRF]) + elk4/115207759 [ELK4] + elk1 => fosaa group (fosaa, 115147345 [FOS], 115151505 [FOS], 115172608 [FOS], 115175159 [FOS], 115175160 [FOS])
* 115153612 [SRF] group --- elk1; elk4/115207759 [ELK4]
* cdc42 group (cdc42, rac3b, 115152908 [RAC1], 115171654 [RAC1], 115201416 [RAC1], 115205281 [RAC1], 115165776 [CDC42], 115168105 [CDC42], 115173517 [CDC42], 115175951 [CDC42], 115177487 [CDC42], 115185212 [CDC42], 115188175 [CDC42], 115147435 [RAC2], 115171460 [RAC2], 115202895 [RAC2], 115152909 [RAC3], 115171935 [RAC3], 115208641 [RAC3]) -> map3k1; pak2b group (pak2b, 115163308 [PAK1], 115206247 [PAK1], 115192529 [PAK2], 115196222 [PAK2])
* pak2b group phosphorylates map3k22 group (map3k22, 115179118 [MAP3K2], 115196032 [MAP3K2], 115171523 [MAP3K3], 115203817 [MAP3K3])
* map4k4 group (map4k4, 115155674 [MAP4K4], 115174944 [MAP4K4], 115196134 [MAP4K4], 115205462 [MAP4K4]) phosphorylates map3k1
* map4k3a group (map4k3a, 115153334 [MAP4K3], 115178844 [MAP4K3], 115193621 [MAP4K3]) phosphorylates map3k1
* map3k9 group (map3k9, map3k10, map3k21, 115162967 [MAP3K10], 115152842 [MLK4]) phosphorylates 115178289 [MAP2K7]/115208730 [MAP2K7]
* 115178289 [MAP2K7]/115208730 [MAP2K7] --- mapk8ip3/115192107 [MAPK8IP3]
* 115178289 [MAP2K7]/115208730 [MAP2K7] phosphorylates mapk10 group
* 115153850 [MAP3K8]/115195881 [MAP3K8] phosphorylates 115158237 [MAP3K14]/115171147 [MAP3K14]/115198333 [MAP3K14], ikbkb group, map2k1 and map2k2b group
* 115158237 [MAP3K14]/115171147 [MAP3K14]/115198333 [MAP3K14] ..> nfkb2 group
* 115158237 [MAP3K14]/115171147 [MAP3K14]/115198333 [MAP3K14] phosphorylates ikbkb group
* ppm1nb group (ppm1nb, ppm1ab, 115149041 [PPM1A], 115162246 [PPM1A], 115162989 [PPM1A], 115172536 [PPM1A], 115205948 [PPM1A]) -| map2k6 group (map2k6, 115171844 [MAP2K6], 115201695 [MAP2K6], 115207531 [MAP2K6]); 115178289 [MAP2K7]/115208730 [MAP2K7]; map2k4b group (dephosphorylation)
* map2k6 group phosphorylates mapk12a group (mapk12a, mapk13, mapk14a, 115151057 [P38], 115165421 [P38], 115165434 [P38], 115169006 [P38], 115180302 [P38], 115180375 [P38], 115197396 [P38], 115198903 [P38], 115198904 [P38], 115207356 [P38])
* mapk12a group phosphorylates atf2, elk1, tp53/115194175 [TP53]/115198177 [TP53], elk4/115207759 [ELK4], ddit3, 115155633 [MAX] group, mef2cb group (mef2cb, 115159768 [MEF2C], 115164897 [MEF2C], 115203895 [MEF2C]), 115164960 [MAPKAPK5]/115199712 [MAPKAPK5], 115149935 [MAPKAPK2] group (115149935 [MAPKAPK2], 115166326 [MAPKAPK2], 115168456 [MAPKAPK2], 115150800 [MAPKAPK3], 115207630 [MAPKAPK3], 115207865 [MAPKAPK3]), rps6ka5 group (rps6ka5, 115161777 [RPS6KA5], 115154697 [RPS6KA4], 115204303 [RPS6KA4]) and cdc25b/115173049 [CDC25B]
* rps6ka5 group phosphorylates atf4a group
* 115149935 [MAPKAPK2] group phosphorylates hspb1 group (hspb1, 115148438 [HSPB1], 115149195 [HSPB1], 115159407 [HSPB1]) and atf4a group
* 115164960 [MAPKAPK5]/115199712 [MAPKAPK5] phosphorylates hspb1 group
* mapk8ip1a group (mapk8ip1a, mapk8ip2, 115167623 [MAPK8IP1], 115197590 [MAPK8IP1], 115203864 [MAPK8IP1], 115152083 [MAPK8IP2]) --- mapk10 group; 115178289 [MAP2K7]/115208730 [MAP2K7]; 115194154 [MAP3K11]/115198161 [MAP3K11]
* 115194154 [MAP3K11]/115198161 [MAP3K11] --- mapk8ip3/115192107 [MAPK8IP3]
* 115194154 [MAP3K11]/115198161 [MAP3K11] phosphorylates 115178289 [MAP2K7]/115208730 [MAP2K7]
* dusp2 group (dusp16, dusp2, dusp10, 115147381 [DUSP2S], 115149266 [DUSP2S], 115149973 [DUSP2S], 115159315 [DUSP2S], 115166147 [DUSP2S], 115168390 [DUSP2S], 115178040 [DUSP2S], 115189765 [DUSP2S], 115190177 [DUSP2S], 115192771 [DUSP2S], 115197046 [DUSP2S], 115175002 [DUSP10]) -| mapk10 group; mapk12a group (dephosphorylation)
* 115163229 [MECOM]/115206170 [MECOM] -| mapk10 group
* tnfa/115175311 [TNF] -> tnfrsf1a/115187990 [TNFRSF1A]
* tnfrsf1a/115187990 [TNFRSF1A] is linked to 115167216 [TRADD]/115203119 [TRADD] (relation type not given)
* 115167216 [TRADD]/115203119 [TRADD] -> traf2a group (traf2a, 115159584 [TRAF2], 115159699 [TRAF2], 115203961 [TRAF2], 115204052 [TRAF2])
* 115167216 [TRADD]/115203119 [TRADD] -> casp3a/casp3b/115164279 [CASP3] (indirect effect)
* casp3a/casp3b/115164279 [CASP3] -> stk4/stk3/115190950 [STK3]; pak2b group; map3k1
* traf2a group -> map4k2 group (map4k2, 115154878 [MAP4K2], 115198150 [MAP4K2], 115204493 [MAP4K2]); 115174881 [MAP3K5] group (115174881 [MAP3K5], 115176896 [MAP3K5], 115177194 [MAP3K5], 115193987 [MAP3K5]); map3k1; 115147443 [MAP3K7IP1]/115178837 [MAP3K7IP1]
* 115147443 [MAP3K7IP1]/115178837 [MAP3K7IP1] -> map3k7 group (map3k7, 115162495 [MAP3K7], 115172787 [MAP3K7], 115174914 [MAP3K7])
* map3k7 group phosphorylates 115158237 [MAP3K14]/115171147 [MAP3K14]/115198333 [MAP3K14], ikbkb group, map2k6 group and nlk2 group (nlk2, 115163594 [NLK], 115170822 [NLK], 115192155 [NLK])
* 115174881 [MAP3K5] group phosphorylates map2k6 group
* il1b/115164103 [IL1B]/115203800 [IL1B] -> il1rl2/115205813 [IL1RAP]
* il1rl2/115205813 [IL1RAP] -> myd88
* myd88 -> irak1/irak4
* irak1/irak4 -> traf6/115203637 [TRAF6] (indirect effect)
* traf6/115203637 [TRAF6] --- 115147443 [MAP3K7IP1]/115178837 [MAP3K7IP1]
* 115158458 [TNFSF6]/115192444 [TNFSF6] -> 115153220 [TNFRSF6]/115193754 [TNFRSF6]
* 115153220 [TNFRSF6]/115193754 [TNFRSF6] -> 115173542 [DAXX]/115175928 [DAXX]
* 115173542 [DAXX]/115175928 [DAXX] -> 115174881 [MAP3K5] group
* tgfb1a group (tgfb1a, tgfb5, 115154758 [TGFB1], 115204365 [TGFB1], 115175550 [TGFB2], 115177416 [TGFB2], 115205573 [TGFB2], 115151907 [TGFB3], 115162330 [TGFB3], 115172613 [TGFB3], 115175155 [TGFB3]) -> 115155646 [TGFBR2] group (115155646 [TGFBR2], 115160989 [TGFBR2], 115173307 [TGFBR2], 115176037 [TGFBR2], 115149427 [TGFBR1], 115157085 [TGFBR1], 115169694 [TGFBR1], 115195639 [TGFBR1])
* 115155646 [TGFBR2] group -> 115173542 [DAXX]/115175928 [DAXX]
* map3k12/map3k13/115168347 [MAP3K12] phosphorylates 115178289 [MAP2K7]/115208730 [MAP2K7]
* map3k20a group (map3k20a, 115157369 [ZAK], 115160765 [ZAK], 115169168 [ZAK]) phosphorylates 115178289 [MAP2K7]/115208730 [MAP2K7]
* akt2 group (akt2, akt3a, 115154910 [AKT], 115162386 [AKT], 115172667 [AKT], 115174699 [AKT], 115178760 [AKT], 115191758 [AKT], 115204542 [AKT], 115206563 [AKT], 115208587 [AKT]) -| 115174881 [MAP3K5] group; map2k4b group (phosphorylation)
* ptprr group -| mapk10 group; mapk12a group (dephosphorylation)
* gadd45ab group (gadd45ab, gadd45ga, 115151646 [GADD45], 115156711 [GADD45], 115158081 [GADD45], 115160226 [GADD45], 115160227 [GADD45], 115169986 [GADD45], 115192326 [GADD45], 115200447 [GADD45], 115202749 [GADD45], 115202750 [GADD45]) -> map3k4/115200875 [MAP3K4]
* map3k4/115200875 [MAP3K4] -> map2k6 group (phosphorylation)
* 115174890 [MAP3K7IP2]/115194003 [MAP3K7IP2] --- traf6/115203637 [TRAF6]
* 115174890 [MAP3K7IP2]/115194003 [MAP3K7IP2] -> map3k7 group
* ecsit --- traf6/115203637 [TRAF6]
* taok3b group (taok3b, taok2b, taok3a, taok1a, 115149188 [TAO], 115153858 [TAO], 115163439 [TAO], 115170827 [TAO], 115192158 [TAO], 115200508 [TAO], 115204586 [TAO]) -> map2k6 group (phosphorylation)
* ppm1ba group (ppm1ba, 115152832 [PPM1B], 115156882 [PPM1B], 115201189 [PPM1B]) -| map3k7 group (dephosphorylation)
* 115163873 [PPP5C]/115206689 [PPP5C] -| 115174881 [MAP3K5] group (dephosphorylation)
* map2k5/115183286 [MAP2K5] phosphorylates mapk7
* mapk7 phosphorylates 115150425 [NR4A1] group (115150425 [NR4A1], 115165668 [NR4A1], 115168011 [NR4A1], 115208000 [NR4A1])

Genes
* 115147195: growth factor receptor-bound protein 2 [K04364]
* 115147242: fibroblast growth factor 8b-like [K04358]
* 115147345: proto-oncogene protein c-fos [K04379]
* 115147381: dual specificity protein phosphatase [K04459; EC 3.1.3.16, 3.1.3.48]
* 115147415: platelet-derived growth factor subunit A-like [K04359]
* 115147435: Ras-related C3 botulinum toxin substrate 2 [K07860]
* 115147443: TAK1-binding protein 1 [K04403]
* 115147454: cyclic AMP-dependent transcription factor ATF-4 [K04374]
* 115147481: ell-associated factor Eaf-like isoform X1 [K17386]
* 115147875: persephin [K25416]
* 115147878: voltage-dependent calcium channel T type alpha-1I [K04856]
* 115148215: insulin [K04526]
* 115148438: heat shock protein beta-1 [K04455]
* 115148620: C-crk adapter molecule crk [K04438]
* 115148666: heat shock cognate 70 kDa protein [K03283]
* 115148813: fibroblast growth factor receptor 4-like [K05095; EC 2.7.10.1]
* 115148944: beta-arrestin [K04439]
* 115149041: protein phosphatase 1A [K04457; EC 3.1.3.16]
* 115149113: neurofibromin 1 [K08052]
* 115149188: serine/threonine-protein kinase TAO3-like [K04429; EC 2.7.11.1]
* 115149195: heat shock protein beta-1 [K04455]
* 115149212: glial cell derived neurotrophic factor [K05452]
* 115149255: fibroblast growth factor 10-like [K04358]
* 115149266: dual specificity protein phosphatase [K04459; EC 3.1.3.16, 3.1.3.48]
* 115149273: serine/threonine-protein phosphatase 2B catalytic subunit [K04348; EC 3.1.3.16]
* 115149278: Ras-specific guanine nucleotide-releasing factor 2 [K12326]
* 115149342: BDNF/NT-3 growth factors receptor-like [K04360; EC 2.7.10.1]
* 115149427: TGF-beta receptor type-1 isoform X1 [K04674; EC 2.7.11.30]
* mapk10 (115149487): mitogen-activated protein kinase 10 isoform X1 [K04440; EC 2.7.11.24]
* tek (115149540): tyrosine-protein kinase receptor Tie-2-like [K05121; EC 2.7.10.1]
* june (115149542): transcription factor AP-1 [K04448]
* raf1b (115149903): RAF proto-oncogene serine/threonine-protein kinase isoform X1 [K04366; EC 2.7.11.1]
* 115149935: MAP kinase-activated protein kinase 2-like isoform X1 [K04443; EC 2.7.11.1]
* 115149973: dual specificity protein phosphatase [K04459; EC 3.1.3.16, 3.1.3.48]
* 115150245: voltage-dependent calcium channel alpha-2/delta-3 [K04860]
* 115150281: voltage-dependent calcium channel L type alpha-1S [K04857]
* csf1 (115150302): macrophage colony-stimulating factor 1 [K05453]
* tgfa (115150355): transforming growth factor, alpha [K08774]
* 115150387: melanoma receptor tyrosine-protein kinase-like isoform X1 [K04361; EC 2.7.10.1]
* 115150425: nuclear receptor subfamily 4 group A member 1 [K04465]
* erbb3 (115150566): receptor tyrosine-protein kinase erbB-3 isoform X1 [K05084; EC 2.7.10.1]
* elk4 (115150647): ETS domain-containing protein Elk-4 [K04376]
* cdc42 (115150657): cell division control protein 42 homolog isoform X1 [K04393]
* 115150800: MAP kinase-activated protein kinase 2-like [K04444; EC 2.7.11.1]
* 115150944: voltage-dependent calcium channel alpha-2/delta-2 [K04859]
* 115150959: ephrin type-A receptor 2-like isoform X1 [K05103; EC 2.7.10.1]
* 115150983: Ras-related protein Rap-1A [K04353]
* ngfb (115151005): nerve growth factor, beta [K02582]
* 115151057: mitogen-activated protein kinase 14A-like [K04441; EC 2.7.11.24]
* ddit3 (115151076): DNA damage-inducible transcript 3 protein [K04452]
* flt3 (115151084): receptor-type tyrosine-protein kinase FLT3 isoform X1 [K05092; EC 2.7.10.1]
* stk4 (115151092): serine/threonine-protein kinase 4 [K04411]
* 115151122: Myc proto-oncogene protein [K04377]
* 115151505: proto-oncogene protein c-fos [K04379]
* mknk1 (115151577): MAP kinase-interacting serine/threonine-protein kinase 1-like [K04372; EC 2.7.11.1]
* 115151646: growth arrest and DNA damage-inducible protein GADD45 beta [K04402]
* 115151670: transcription factor jun-D [K04449]
* 115151715: ribosomal protein S6 kinase alpha-3 isoform X1 [K04373; EC 2.7.11.1]
* 115151766: neurturin [K25414]
* 115151907: transforming growth factor beta-3 [K13377]
* 115151978: insulin-like growth factor 1 receptor [K05087; EC 2.7.10.1]
* 115152010: Ras-specific guanine nucleotide-releasing factor 1 [K04349]
* 115152047: voltage-dependent calcium channel alpha-2/delta-1 [K04858]
* hgfb (115152048): hepatocyte growth factor-like [K05460]
* 115152083: mitogen-activated protein kinase 8 interacting protein 2 [K04435]
* 115152114: GTPase HRas [K02833]
* 115152163: GTPase KRas [K07827]
* mapk12a (115152195): mitogen-activated protein kinase 12-like [K04441; EC 2.7.11.24]
* 115152235: fibroblast growth factor 6-like [K04358]
* 115152237: fibroblast growth factor 23-like isoform X1 [K22428]
* 115152297: nuclear factor of activated T-cells, cytoplasmic 3 [K17333]
* 115152322: hepatocyte growth factor receptor-like [K05099; EC 2.7.10.1]
* 115152326: dual specificity protein phosphatase 6 [K21946; EC 3.1.3.16, 3.1.3.48]
* kitlg (115152333): kit ligand [K05461]
* mapk8ip1a (115152348): mitogen-activated protein kinase 8 interacting protein 1 [K04434]
* 115152356: fibroblast growth factor 3-like isoform X1 [K04358]
* 115152357: fibroblast growth factor 4B-like [K04358]
* map3k4 (115152798): mitogen-activated protein kinase kinase kinase 4 isoform X1 [K04428; EC 2.7.11.25]
* 115152832: protein phosphatase 1B [K04461; EC 3.1.3.16]
* 115152842: mitogen-activated protein kinase kinase kinase 21-like isoform X1 [K17534; EC 2.7.11.25]
* 115152908: Ras-related C3 botulinum toxin substrate 1 [K04392]
* 115152909: Ras-related C3 botulinum toxin substrate 3 [K07861]
* 115152965: mitogen-activated protein kinase 8-like isoform X1 [K04440; EC 2.7.11.24]
* 115153007: proto-oncogene tyrosine-protein kinase receptor Ret-like isoform X1 [K05126; EC 2.7.10.1]
* nfkb2 (115153122): nuclear factor NF-kappa-B p100 subunit isoform X1 [K04469]
* 115153145: fibroblast growth factor 8-like [K04358]
* 115153175: RAS guanyl-releasing protein 3 [K12362]
* 115153220: tumor necrosis factor receptor superfamily member 6-like [K04390]
* 115153334: mitogen-activated protein kinase kinase kinase kinase 3-like isoform X1 [K04406; EC 2.7.11.1]
* 115153445: angiopoietin 2 [K05466]
* 115153452: ribosomal protein S6 kinase alpha-2-like isoform X1 [K04373; EC 2.7.11.1]
* map2k6 (115153520): dual specificity mitogen-activated protein kinase kinase 6 [K04433; EC 2.7.12.2]
* 115153612: serum response factor [K04378]
* 115153684: insulin [K04526]
* 115153850: mitogen-activated protein kinase kinase kinase 8-like [K04415; EC 2.7.11.25]
* 115153858: serine/threonine-protein kinase TAO1-B-like [K04429; EC 2.7.11.1]
* hspb1 (115153902): heat shock protein beta-1 [K04455]
* 115153981: putative fibroblast growth factor 1 isoform X1 [K18496]
* 115154108: C-crk adapter molecule crk [K04438]
* hspa8 (115154159): heat shock cognate 71 kDa protein [K03283]
* 115154282: fibroblast growth factor receptor 4-like [K05095; EC 2.7.10.1]
* 115154400: beta-arrestin [K04439]
* 115154461: voltage-dependent calcium channel beta-2 [K04863]
* ppm1nb (115154502): protein phosphatase 1A [K04457; EC 3.1.3.16]
* 115154566: neurofibromin 1 [K08052]
* 115154603: fibroblast growth factor 18-like isoform X1 [K04358]
* 115154697: ribosomal protein S6 kinase alpha-4-like isoform X1 [K16510; EC 2.7.11.1]
* 115154720: Myc proto-oncogene protein [K04377]
* 115154758: transforming growth factor beta-1 proprotein-like [K13375]
* 115154782: ribosomal protein S6 kinase alpha-3-like isoform X1 [K04373; EC 2.7.11.1]
* 115154819: serine/threonine-protein phosphatase 2B catalytic subunit [K04348; EC 3.1.3.16]
* 115154878: mitogen-activated protein kinase kinase kinase kinase 2-like [K04414; EC 2.7.11.1]
* 115154887: platelet-derived growth factor receptor beta-like [K05089; EC 2.7.10.1]
* 115154888: macrophage colony-stimulating factor 1 receptor 1-like isoform X1 [K05090; EC 2.7.10.1]
* 115154890: vascular endothelial growth factor C/D [K05449]
* 115154910: RAC-beta serine/threonine-protein kinase-like [K04456; EC 2.7.11.1]
* tp53 (115154926): cellular tumor antigen p53 [K04451]
* map3k13 (115155384): mitogen-activated protein kinase kinase kinase 13 [K04422; EC 2.7.11.25]
* 115155553: Ras-related protein M-Ras [K07831]
* 115155601: voltage-dependent calcium channel beta-4 [K04865]
* 115155633: protein max isoform X1 [K04453]
* 115155636: receptor tyrosine-protein kinase erbB-4-like isoform X1 [K05085; EC 2.7.10.1]
* 115155646: TGF-beta receptor type-2-like [K04388; EC 2.7.11.30]
* 115155674: traf2 and NCK-interacting protein kinase-like isoform X1 [K04407; EC 2.7.11.1]
* 115156000: serine/threonine-protein phosphatase 2B regulatory subunit [K06268]
* map3k20a (115156008): mitogen-activated protein kinase kinase kinase 20-like isoform X1 [K04424; EC 2.7.11.25]
* 115156176: dual specificity mitogen-activated protein kinase kinase 4-like [K04430; EC 2.7.12.2]
* mycb (115156503): myc proto-oncogene protein [K04377]
* 115156710: guanine nucleotide-binding protein G(I)/G(S)/G(O) subunit gamma-12 [K04347]
* 115156711: growth arrest and DNA damage-inducible protein GADD45 alpha-like [K04402]
* 115156714: artemin [K25415]
* 115156747: transcription factor jun-D [K04449]
* 115156882: protein phosphatase 1B [K04461; EC 3.1.3.16]
* 115157085: TGF-beta receptor type-1-like [K04674; EC 2.7.11.30]
* 115157154: cAMP-dependent protein kinase catalytic subunit beta isoform X1 [K04345; EC 2.7.11.11]
* 115157164: voltage-dependent calcium channel R type alpha-1E [K04852]
* 115157224: epidermal growth factor receptor-like isoform X1 [K04361; EC 2.7.10.1]
* 115157247: transcription factor AP-1 [K04448]
* 115157369: mitogen-activated protein kinase kinase kinase 20-like [K04424; EC 2.7.11.25]
* map2k2b (115157409): dual specificity mitogen-activated protein kinase kinase 2-like [K04369; EC 2.7.12.2]
* 115157526: insulin receptor-like isoform X1 [K04527; EC 2.7.10.1]
* 115157560: neurturin [K25414]
* 115157656: MAP kinase-interacting serine/threonine-protein kinase 2-like [K04372; EC 2.7.11.1]
* 115157756: mitogen-activated protein kinase 8 isoform X1 [K04440; EC 2.7.11.24]
* prkacba (115157937): cAMP-dependent protein kinase catalytic subunit beta isoform X1 [K04345; EC 2.7.11.11]
* 115158047: ephrin-A2-like [K05462]
* 115158081: growth arrest and DNA damage-inducible protein GADD45 beta [K04402]
* 115158100: transcription factor jun-D [K04449]
* nrtn (115158177): neurturin [K25414]
* 115158229: fibroblast growth factor 10-like [K04358]
* 115158237: uncharacterized protein LOC115158237 [K04466; EC 2.7.11.25]
* 115158253: dual specificity mitogen-activated protein kinase kinase 2 [K04369; EC 2.7.12.2]
* mknk2b (115158335): MAP kinase-interacting serine/threonine-protein kinase 2-like [K04372; EC 2.7.11.1]
* pak2b (115158347): serine/threonine-protein kinase PAK 2 [K04410; EC 2.7.11.1]
* cacna1ea (115158399): voltage-dependent calcium channel R type alpha-1E [K04852]
* 115158421: dual specificity protein phosphatase 3 [K17614; EC 3.1.3.16, 3.1.3.48]
* 115158458: tumor necrosis factor ligand superfamily member 6 [K04389]
* 115158459: transcription factor AP-1 [K04448]
* 115158529: platelet-derived growth factor receptor alpha-like [K04363; EC 2.7.10.1]
* 115158530: mast/stem cell growth factor receptor Kit-like isoform X1 [K05091; EC 2.7.10.1]
* gadd45ab (115158595): growth arrest and DNA-damage-inducible, alpha, b isoform X1 [K04402]
* 115158596: guanine nucleotide-binding protein G(I)/G(S)/G(O) subunit gamma-12 [K04347]
* 115158610: artemin [K25415]
* pla2g4ab (115158767): cytosolic phospholipase A2 [K16342; EC 3.1.1.4]
* 115158830: insulin receptor-like isoform X1 [K04527; EC 2.7.10.1]
* 115158948: inhibitor of nuclear factor kappa-B kinase subunit alpha-like [K04467; EC 2.7.11.10]
* 115159070: mitogen-activated protein kinase 10-like isoform X1 [K04440; EC 2.7.11.24]
* ntrk2b (115159210): BDNF/NT-3 growth factors receptor-like [K04360; EC 2.7.10.1]
* 115159279: Ras-specific guanine nucleotide-releasing factor 2 [K12326]
* 115159283: serine/threonine-protein phosphatase 2B catalytic subunit [K04348; EC 3.1.3.16]
* 115159315: dual specificity protein phosphatase [K04459; EC 3.1.3.16, 3.1.3.48]
* 115159321: fibroblast growth factor 10-like [K04358]
* 115159371: glial cell derived neurotrophic factor [K05452]
* taok3b (115159400): serine/threonine-protein kinase TAO3-like [K04429; EC 2.7.11.1]
* 115159407: heat shock protein beta-1 [K04455]
* 115159584: TNF receptor-associated factor 2 [K03173; EC 2.3.2.27]
* 115159606: ephrin-A5-like isoform X1 [K05462]
* 115159631: C-crk adapter molecule crk [K04438]
* 115159666: voltage-dependent calcium channel N type alpha-1B [K04849]
* 115159699: TNF receptor-associated factor 2 [K03173; EC 2.3.2.27]
* 115159756: fibroblast growth factor receptor 1-A-like isoform X1 [K04362; EC 2.7.10.1]
* 115159768: MADS-box transcription enhancer factor 2C [K04454]
* map3k1 (115160088): mitogen-activated protein kinase kinase kinase 1 isoform X1 [K04416; EC 2.7.11.25]
* 115160168: transcription factor AP-1 [K04448]
* 115160173: tyrosine-protein kinase receptor Tie-2-like isoform X1 [K05121; EC 2.7.10.1]
* 115160226: growth arrest and DNA damage-inducible protein GADD45 gamma-like [K04402]
* 115160227: growth arrest and DNA damage-inducible protein GADD45 gamma [K04402]
* 115160765: mitogen-activated protein kinase kinase kinase 20-like isoform X1 [K04424; EC 2.7.11.25]
* atf2 (115160774): cyclic AMP-dependent transcription factor ATF-2 [K04450]
* 115160820: fibroblast growth factor 4A-like isoform X1 [K04358]
* 115160872: Ras-related protein M-Ras [K07831]
* 115160934: voltage-dependent calcium channel beta-4 [K04865]
* 115160978: receptor tyrosine-protein kinase erbB-4-like [K05085; EC 2.7.10.1]
* 115160989: TGF-beta receptor type-2-like [K04388; EC 2.7.11.30]
* il1rl2 (115161013): interleukin-1 receptor type 1-like isoform X1 [K04386]
* map4k4 (115161017): mitogen-activated protein kinase kinase kinase kinase 4-like isoform X1 [K04407; EC 2.7.11.1]
* mapk7 (115161285): mitogen-activated protein kinase 7 [K04464; EC 2.7.11.24]
* mapta (115161468): microtubule-associated protein tau-like isoform X1 [K04380]
* 115161777: ribosomal protein S6 kinase alpha-5-like [K04445; EC 2.7.11.1]
* fgfr3 (115161812): fibroblast growth factor receptor 3 [K05094; EC 2.7.10.1]
* cdc25b (115161818): M-phase inducer phosphatase 2 [K05866; EC 3.1.3.48]
* 115161897: son of sevenless [K03099]
* ngfrb (115162007): tumor necrosis factor receptor superfamily member 16-like [K02583]
* erbb2 (115162108): receptor tyrosine-protein kinase erbB-2 [K05083; EC 2.7.10.1]
* lamtor3 (115162180): ragulator complex protein LAMTOR3 [K04370]
* 115162246: protein phosphatase 1A [K04457; EC 3.1.3.16]
* 115162304: placenta growth factor [K16859]
* fosaa (115162327): proto-oncogene protein c-fos [K04379]
* 115162330: transforming growth factor beta-3 [K13377]
* 115162350: RAS guanyl-releasing protein 1 [K04350]
* 115162357: protein max-like isoform X1 [K04453]
* 115162386: RAC-alpha serine/threonine-protein kinase-like isoform X1 [K04456; EC 2.7.11.1]
* taok2b (115162478): serine/threonine-protein kinase TAO2-like isoform X1 [K04429; EC 2.7.11.1]
* 115162495: mitogen-activated protein kinase kinase kinase 7-like [K04427; EC 2.7.11.25]
* 115162588: ribosomal protein S6 kinase alpha-1 isoform X1 [K04373; EC 2.7.11.1]
* 115162780: inhibitor of nuclear factor kappa-B kinase subunit alpha-like isoform X1 [K04467; EC 2.7.11.10]
* 115162870: fibroblast growth factor receptor 2-like isoform X1 [K05093; EC 2.7.10.1]
* 115162967: mitogen-activated protein kinase kinase kinase 10-like [K04418; EC 2.7.11.25]
* 115162976: transcription factor RelB [K09253]
* 115162989: protein phosphatase 1A [K04457; EC 3.1.3.16]
* 115163100: C-crk adapter molecule crk [K04438]
* 115163176: voltage-dependent calcium channel T type alpha-1G [K04854]
* 115163204: Ras GTPase-activating protein 2 [K08053]
* 115163229: histone-lysine N-methyltransferase MECOM isoform X1 [K04462; EC 2.1.1.367]
* fgf21 (115163301): fibroblast growth factor 21 [K22429]
* 115163308: serine/threonine-protein kinase PAK 1-like [K04409; EC 2.7.11.1]
* 115163439: serine/threonine-protein kinase TAO1 [K04429; EC 2.7.11.1]
* 115163470: heat shock cognate 70 kDa protein [K03283]
* 115163585: neurofibromin 1 [K08052]
* 115163594: serine/threonine-protein kinase NLK [K04468; EC 2.7.11.24]
* akt2 (115163684): RAC-beta serine/threonine-protein kinase-like [K04456; EC 2.7.11.1]
* 115163701: platelet derived growth factor C/D [K05450]
* 115163873: serine/threonine-protein phosphatase 5 [K04460; EC 3.1.3.16]
* 115164089: Ras-specific guanine nucleotide-releasing factor 2 [K12326]
* 115164103: interleukin-1 beta [K04519]
* taok3a (115164127): serine/threonine-protein kinase TAO3 [K04429; EC 2.7.11.1]
* gadd45ga (115164187): growth arrest and DNA-damage-inducible, gamma a [K04402]
* 115164189: ephrin-A5b-like isoform X1 [K05462]
* 115164226: fibroblast growth factor 10-like [K04358]
* traf2a (115164249): TNF receptor-associated factor 2 [K03173; EC 2.3.2.27]
* hsc70 (115164250): heat shock cognate 71 kDa protein [K03283]
* araf (115164256): serine/threonine-protein kinase A-Raf-like [K08845; EC 2.7.11.1]
* 115164273: serine/threonine-protein phosphatase 2B catalytic subunit [K04348; EC 3.1.3.16]
* 115164279: caspase 3 [K02187; EC 3.4.22.56]
* 115164552: fibroblast growth factor receptor 1-A-like isoform X1 [K04362; EC 2.7.10.1]
* cacna1ba (115164721): voltage-dependent calcium channel N type alpha-1B [K04849]
* ntrk2a (115164837): BDNF/NT-3 growth factors receptor isoform X1 [K04360; EC 2.7.10.1]
* 115164897: MADS-box transcription enhancer factor 2C [K04454]
* 115164902: Ras GTPase-activating protein 1 [K04352]
* 115164960: MAP kinase-activated protein kinase 5 isoform X1 [K04442; EC 2.7.11.1]
* ereg (115165036): proepiregulin isoform X1 [K09784]
* 115165075: mitogen-activated protein kinase 1 [K04371; EC 2.7.11.24]
* fgf5 (115165107): fibroblast growth factor 5-like [K04358]
* fgf17 (115165185): fibroblast growth factor 17 [K04358]
* gdnfb (115165195): glial cell derived neurotrophic factor [K05452]
* ikbkg (115165245): NF-kappa-B essential modulator isoform X1 [K07210]
* 115165335: heat shock 70 kDa protein-like [K03283]
* 115165421: mitogen-activated protein kinase 14A-like [K04441; EC 2.7.11.24]
* 115165434: mitogen-activated protein kinase 14A-like isoform X1 [K04441; EC 2.7.11.24]
* cacnb3b (115165461): voltage-dependent calcium channel beta-3 [K04864]
* 115165511: receptor tyrosine-protein kinase erbB-3-like [K05084; EC 2.7.10.1]
* 115165668: nuclear receptor subfamily 4 group A member 1 [K04465]
* 115165695: Ras-related protein Rap-1A [K04353]
* 115165776: cell division control protein 42 homolog isoform X1 [K04393]
* 115165873: ephrin type-A receptor 2-like [K05103; EC 2.7.10.1]
* 115165968: tyrosine-protein phosphatase non-receptor type 7 [K18019; EC 3.1.3.48]
* mapk13 (115166089): mitogen-activated protein kinase 13-like [K04441; EC 2.7.11.24]
* rps6kal (115166122): ribosomal protein S6 kinase alpha-6 isoform X1 [K04373; EC 2.7.11.1]
* raf1a (115166136): RAF proto-oncogene serine/threonine-protein kinase-like isoform X1 [K04366; EC 2.7.11.1]
* 115166147: dual specificity protein phosphatase [K04459; EC 3.1.3.16, 3.1.3.48]
* cacnb3a (115166183): voltage-dependent calcium channel beta-3 [K04864]
